A KEGG organism pathway
Organism: Serratia ureilytica (Prokaryotes > Bacteria > Enterobacteria > Serratia)
Genes are placed on KEGG's reference pathway by orthology. The organism may not use every step.

Reaction sequence 1
Step 1: Acetyl-CoA <=> Acetyl phosphate. Acetyl-CoA + Orthophosphate <=> CoA + Acetyl phosphate (R00230, EC 2.3.1.8). Catalysed by phosphate acetyltransferase: pta (J0X03_06920).
Step 2: Acetyl phosphate <=> Acetate. ATP + Acetate <=> ADP + Acetyl phosphate (R00315, EC 2.7.2.1). Catalysed by acetate kinase: ackA (J0X03_06925).

Further reactions
- Taurine => 5-L-Glutamyl-taurine. (5-L-Glutamyl)-peptide + Taurine <=> Peptide + 5-L-Glutamyl-taurine (R01687, EC 2.3.2.2). Catalysed by gamma-glutamyltranspeptidase / glutathione hydrolase: ggt (J0X03_11545), ggt (J0X03_18900).
- Taurine => Aminoacetaldehyde + Sulfite. Taurine + 2-Oxoglutarate + Oxygen <=> Sulfite + Aminoacetaldehyde + Succinate + CO2 (R05320, EC 1.14.11.17). Catalysed by taurine dioxygenase: tauD (J0X03_01455).

This pathway is Taurine and hypotaurine metabolism - Serratia ureilytica.
KEGG pathway suri00430
Class: Metabolism > Metabolism of other amino acids

Modules complete in this genome
- Phosphate acetyltransferase-acetate kinase pathway, acetyl-CoA => acetate (M00579)
